NAD(+) biosynthesis in Pseudoalteromonas translucida TAC125

Class: Cofactor biosynthesis. Proteins placed by automatic annotation (unreviewed entries).

Sub-pathway: iminoaspartate from L-aspartate (oxidase route)
Step 1 of 1: L-aspartate oxidase (EC 1.4.3.16). Genes: nadB (PSHAa0725, Q3IDK0)
  L-aspartate + O2 = iminosuccinate + H2O2 [RHEA:25876]

Sub-pathway: nicotinate D-ribonucleotide from quinolinate
Step 1 of 1: nicotinate-nucleotide diphosphorylase (carboxylating) (EC 2.4.2.19). Genes: nadC (PSHAa0386, Q3III3)
  nicotinate beta-D-ribonucleotide + CO2 + diphosphate = quinolinate + 5-phospho-alpha-D-ribose 1-diphosphate + 2 H(+) [RHEA:12733]

Sub-pathway: deamido-NAD(+) from nicotinate D-ribonucleotide
Step 1 of 1: nicotinate-nucleotide adenylyltransferase (EC 2.7.7.18). Genes: nadD (PSHAa1028, Q3IJ96)
  nicotinate beta-D-ribonucleotide + ATP + H(+) = deamido-NAD(+) + diphosphate [RHEA:22860]
